A KEGG organism pathway
Organism: Chryseobacterium lactis (Prokaryotes > Bacteria > Bacteroidota > Chryseobacterium)
Derived from the reference map by orthology, which does not show that the pathway is active here.

[Reactions]
  L-Glutamate => gamma-L-Glutamyl-L-cysteine. ATP + L-Glutamate + L-Cysteine <=> ADP + Orthophosphate + gamma-L-Glutamyl-L-cysteine (R00894, EC 6.3.2.2). Catalysed by glutamate---cysteine ligase / carboxylate-amine ligase: EG342_19295.
  Glutathione => Glutathione disulfide. Hydrogen peroxide + 2 Glutathione <=> Glutathione disulfide + 2 H2O (R00274, EC 1.11.1.9). Catalysed by glutathione peroxidase: EG342_18730.
  Glutathione => Cys-Gly + L-Glutamate. Glutathione + H2O <=> Cys-Gly + L-Glutamate (R00494, EC 3.4.19.13). Catalysed by gamma-glutamyltranspeptidase / glutathione hydrolase: ggt (EG342_14245).
  Cys-Gly => Glycine + L-Cysteine. Cys-Gly + H2O <=> L-Cysteine + Glycine (R00899, EC 3.4.11.1, 3.4.11.2, 3.4.13.-). Catalysed by leucyl aminopeptidase: EG342_19275; aminopeptidase N: EG342_02860, EG342_15790, EG342_24280; dipeptidase D: EG342_11705.
  Glutathione + L-Amino acid => (5-L-Glutamyl)-L-amino acid + Cys-Gly. Glutathione + L-Amino acid <=> Cys-Gly + (5-L-Glutamyl)-L-amino acid (R01262, EC 2.3.2.2). Catalysed by gamma-glutamyltranspeptidase / glutathione hydrolase: ggt.
  R-S-Glutathione => R-S-Cysteinylglycine + L-Glutamate. R-S-Glutathione + H2O <=> R-S-Cysteinylglycine + L-Glutamate (R03916, EC 2.3.2.2). Catalysed by gamma-glutamyltranspeptidase / glutathione hydrolase: ggt.
  R-S-Cysteinylglycine => S-Substituted L-cysteine + Glycine. R-S-Cysteinylglycine + H2O <=> S-Substituted L-cysteine + Glycine (R04951, EC 3.4.11.1, 3.4.11.2, 3.4.13.-). Catalysed by leucyl aminopeptidase: EG342_19275; aminopeptidase N: EG342_02860, EG342_15790, EG342_24280; dipeptidase D: EG342_11705.
  NADP+ => NADPH. Isocitrate + NADP+ <=> 2-Oxoglutarate + CO2 + NADPH + H+ (R00267, EC 1.1.1.42). Catalysed by isocitrate dehydrogenase: EG342_21060.
  NADP+ => NADPH. 6-Phospho-D-gluconate + NADP+ <=> D-Ribulose 5-phosphate + CO2 + NADPH + H+ (R01528, EC 1.1.1.44). Catalysed by 6-phosphogluconate dehydrogenase: gndA (EG342_20625).
  NADP+ => NADPH. beta-D-Glucose 6-phosphate + NADP+ <=> D-Glucono-1,5-lactone 6-phosphate + NADPH + H+ (R02736, EC 1.1.1.363, 1.1.1.49). Catalysed by glucose-6-phosphate 1-dehydrogenase: zwf (EG342_20620).
  Putrescine => Spermidine. S-Adenosylmethioninamine + Putrescine <=> 5'-Methylthioadenosine + Spermidine (R01920, EC 2.5.1.16). Catalysed by spermidine synthase: EG342_08130.
  Cadaverine => Aminopropylcadaverine. S-Adenosylmethioninamine + Cadaverine <=> 5'-Methylthioadenosine + Aminopropylcadaverine (R08359, EC 2.5.1.16). Catalysed by spermidine synthase: EG342_08130.

Name of this pathway: Glutathione metabolism - Chryseobacterium lactis
KEGG pathway clac00480
Class: Metabolism > Metabolism of other amino acids
